NADH dehydrogenase in Tessaracoccus flavescens SST-39T

Genome GCF_001998865.1 (Actinomycetota); 13 of 15 orthologous groups present.

- NuoB, NADH:ubiquinone oxidoreductase 20 kD subunit (chain B) or related Fe-S oxidoreductase (COG0377; EC 7.1.1.2): BW733_RS03485 (WP_161490118.1, 133 aa), BW733_RS03585 (WP_077347961.1, 184 aa)
- NuoD, NADH:ubiquinone oxidoreductase 49 kD subunit (chain D) (COG0649; EC 7.1.1.2): BW733_RS03575 (WP_077347957.1, 449 aa), BW733_RS04680 (WP_161490130.1, 332 aa)
- NuoK, NADH:ubiquinone oxidoreductase subunit 11 or 4L (chain K) (COG0713; EC 7.1.1.2): BW733_RS03540 (WP_077347944.1, 99 aa)
- NuoA, NADH:ubiquinone oxidoreductase subunit 3 (chain A) (COG0838; EC 7.1.1.2): BW733_RS03590 (WP_077347963.1, 119 aa)
- NuoJ, NADH:ubiquinone oxidoreductase subunit 6 (chain J) (COG0839; EC 7.1.1.2): BW733_RS03545 (WP_202970274.1, 273 aa)
- NuoC, NADH:ubiquinone oxidoreductase 27 kD subunit (chain C) (COG0852; EC 7.1.1.2): BW733_RS03480 (WP_077347925.1, 169 aa), BW733_RS03580 (WP_077347959.1, 231 aa)
- NuoN, NADH:ubiquinone oxidoreductase subunit 2 (chain N) (COG1007; EC 7.1.1.2): BW733_RS03525 (WP_077347939.1, 524 aa)
- NuoM, NADH:ubiquinone oxidoreductase subunit 4 (chain M) (COG1008; EC 7.1.1.2): BW733_RS03530 (WP_077347941.1, 504 aa)
- NuoL, Membrane H+-translocase/NADH:ubiquinone oxidoreductase subunit 5 (chain L)/Multisubunit Na+/H+ antiporter, MnhA subunit (COG1009; EC 7.1.1.2): BW733_RS03535 (WP_077347942.1, 634 aa), BW733_RS06790 (WP_077349085.1, 965 aa)
- NuoG, NADH dehydrogenase/NADH:ubiquinone oxidoreductase 75 kD subunit (chain G) (COG1034; EC 7.1.1.2): BW733_RS03560 (WP_077347951.1, 800 aa)
- NuoI, Formate hydrogenlyase subunit 6/NADH:ubiquinone oxidoreductase 23 kD subunit (chain I) (COG1143; EC 7.1.1.2): BW733_RS03550 (WP_077347946.1, 184 aa)
- NuoF, NADH:ubiquinone oxidoreductase, NADH-binding 51 kD subunit (chain F) (COG1894; EC 7.1.1.2): BW733_RS03565 (WP_077347953.1, 437 aa)
- NuoE, NADH:ubiquinone oxidoreductase 24 kD subunit (chain E) (COG1905; EC 7.1.1.2): BW733_RS03570 (WP_077347955.1, 247 aa)
Not found in this genome: NuoH (COG1005), NDUFA12 (COG3761)
